Organism: Aliivibrio wodanis. Proteins placed by automatic annotation (unreviewed entries).

Member: dTDP-4-dehydrorhamnose 3,5-epimerase (EC 5.1.3.13). Genes: rmlC (AWOD_I_0195, A0A090IPT4)
  dTDP-4-dehydro-6-deoxy-alpha-D-glucose = dTDP-4-dehydro-beta-L-rhamnose [RHEA:16969]
Member: dTDP-4-dehydrorhamnose reductase (EC 1.1.1.133). Genes: AWOD_I_0198 (A0A090IM34)
  dTDP-beta-L-rhamnose + NADP(+) = dTDP-4-dehydro-beta-L-rhamnose + NADPH + H(+) [RHEA:21796]

Pathway: dTDP-L-rhamnose biosynthesis (carbohydrate biosynthesis) in Aliivibrio wodanis.
